rosmarinic acid biosynthesis II

Organism: Physcomitrella patens
Source: MossCyc enzyme list, placed on PMN pathways by enzyme name (computationally predicted pathway/genome database)

Reactions in order:
1. 5,6,7,8-tetrahydrobiopterin + L-tyrosine + dioxygen => L-dopa + 4a-hydroxy-L-erythro-5,6,7,8-tetrahydrobiopterin (EC 1.14.16.2; TYROSINE-3-MONOOXYGENASE-RXN)
   no enzyme is linked to this step in the database
2. L-dopa + 2-oxoglutarate <=> 3-(3,4-dihydroxyphenyl)pyruvate + L-glutamate (EC 2.6.1.49; 2.6.1.49-RXN)
   no enzyme is linked to this step in the database
3. 3-(3,4-dihydroxyphenyl)pyruvate + NAD(P)H + H+ => (R)-3-(3,4-dihydroxyphenyl)lactate + NAD(P)+ (EC 1.1.1.237; RXN-7632)
   enzyme: hydroxyphenyllactate dehydrogenase, encoded by Pp3c3_2990, Pp3c13_4850
4. (R)-3-(3,4-dihydroxyphenyl)lactate + (E)-caffeoyl-CoA => rosmarinate + coenzyme A (EC 2.3.1.140; RXN-7633)
   no enzyme is linked to this step in the database

Genes (2): Pp3c3_2990, Pp3c13_4850

Identifier: PWY-5049
Pathway class: Rosmarinate Biosynthesis
Part of: superpathway of rosmarinic acid biosynthesis
Evidence in the reference record: computational

Summary (from the reference record of this pathway):
General background: Rosmarinic acid (RA) is an ester of caffeic acid and 3,4-dihydrophenyllactic acid and is widely spread in species of the Lamiaceae and Boraginaceae [PMID 12482446] but also occurs in lower plants such as ferns and hornworts [PMID 12721853]. RA biosynthesis has been first investigated in Mentha arvense and Mentha piperita [PMID 5484678] confirming the involvement of two parallel pathways for the making of rosmarinic acid. The metabolic origin for the formation of the two crucial compounds coumaroyl-CoA and 4-hydroxyphenyllactate was identified as L-phenylalanine and L-tyrosine, respectively. Further research led to the clarification of the biosynthetic route in Coleus blumei (syn. Solenostemon scutellarioides) [PMID 12482446]. About the pathway: The most experimental support for the RA biosynthesis has been obtained from species of the Lamiaceae family (Coleus blumei, Anchusa officinalis) elucidating the detailed enzymatic steps resulting in the formation of RA (rosmarinic acid biosynthesis I). However, several enzymes of this pathway possess the ability to convert different substrates with comparable efficiency indicating that the production of rosmarinic acid may also be accomplished via a pathway variant (this pathway). Two crucial steps in the RA biosynthetic route comprise the reduction of 4-hydroxyphenylpyruvate to 4-hydroxyphenyllactate (hydroxyphenylpyruvate reductase - [PMID 15284489]) and the subsequent connection of this RA intermediate with coumaroyl-CoA in a transesterification reaction catalyzed by rosmarinic acid synthase. In addition to their usual monohydroxylated substrates both enzymes convert readily the corresponding dihydroxylated substrates to 3,4-dihydroxyphenyllactic acid (DHPL) [PMID 15284489]and rosmarinic acid, respectively. The enzyme catalyzing the entry step into this potential pathway is tyrosine hydroxylase (EC 1.14.16.2) and has been purified from Portulaca grandiflora. The formation of L-3,4-dihydroxyphenylalanine (DOPA) can also be accomplished by the action of polyphenol oxidases (EC 1.10.3.1) (e.g. [PMID 7948897]). The following reaction (transamination to 3,4-dihydroxypyruvate) has been found to be occurring in animals and bacteria but remains to be validated for plants. It is not known precisely at what stage in the rosmarinic acid biosynthesis the two hydroxygroups in the 3- and 3'-position of the phenolic rings are introduced. At present the depicted pathway can not be ruled out but it is more likely that the major biogenesis of RA proceeds via the pathway described in rosmarinic acid biosynthesis I.
